Organism: Arabidopsis thaliana
Source: MapMan bin assignment (MapMan store resource 532)

Catalytic component NAA10 (1):
AT5G13780

Catalytic component NAA50 (1):
AT5G11340

Shared auxiliary component NAA15 (1):
EMB2753

Shared regulatory component HYPK (1):
- AT3G06610 (DNA-binding enhancer protein-like protein)

MapMan bin: Protein modification > acetylation > NatA/NatE N-terminal acetylase complexes
Identifier: 18.2.1
Parent bin: Protein modification > acetylation
Child terms with annotated genes: Protein modification > acetylation > NatA/NatE N-terminal acetylase complexes > NatA catalytic component NAA10 (1); Protein modification > acetylation > NatA/NatE N-terminal acetylase complexes > NatE catalytic component NAA50 (1); Protein modification > acetylation > NatA/NatE N-terminal acetylase complexes > shared auxiliary component NAA15 (1); Protein modification > acetylation > NatA/NatE N-terminal acetylase complexes > shared regulatory component HYPK (1)
